A KEGG organism pathway
Organism: Onychostoma macrolepis (Eukaryotes > Animals > Fishes > Cypriniformes)
Derived from the reference map by orthology, which does not show that the pathway is active here.

## Reaction sequence 1
Step 1: Propanoyl-CoA => (S)-Methylmalonyl-CoA. ATP + Propanoyl-CoA + HCO3- <=> ADP + Orthophosphate + (S)-Methylmalonyl-CoA (R01859, EC 6.4.1.3). Catalysed by propionyl-CoA carboxylase alpha subunit: pcca (131538083); propionyl-CoA carboxylase beta subunit: pccb (131520911).
Step 2: (S)-Methylmalonyl-CoA <=> (R)-Methylmalonyl-CoA. (R)-Methylmalonyl-CoA <=> (S)-Methylmalonyl-CoA (R02765, EC 5.1.99.1). Catalysed by methylmalonyl-CoA/ethylmalonyl-CoA epimerase: mcee (131543429).
Step 3: (R)-Methylmalonyl-CoA <=> Succinyl-CoA (R00833, EC 5.4.99.2). Catalysed by methylmalonyl-CoA mutase: mmut (131527394).

## Reaction sequence 2 (genes listed for only part of it)
Step 1: Propanoyl-CoA <=> Propenoyl-CoA. Electron-transferring flavoprotein + Propanoyl-CoA <=> Reduced electron-transferring flavoprotein + Propenoyl-CoA (R04432, EC 1.3.8.1). Catalysed by butyryl-CoA dehydrogenase: acads (131548089). Alternatively: Propanoyl-CoA + Oxygen <=> Propenoyl-CoA + Hydrogen peroxide (R12356, EC 1.3.3.6). Catalysed by acyl-CoA oxidase: acox1 (131541891), acox3 (131544612).
Step 2: Propenoyl-CoA <=> 3-Hydroxypropionyl-CoA. 3-Hydroxypropionyl-CoA <=> Propenoyl-CoA + H2O (R03045, EC 4.2.1.17). Catalysed by enoyl-CoA hydratase: echs1 (131552320); enoyl-CoA hydratase / 3-hydroxyacyl-CoA dehydrogenase / 3,2-trans-enoyl-CoA isomerase: ehhadh (131546932); enoyl-CoA hydratase / long-chain 3-hydroxyacyl-CoA dehydrogenase: hadhab (131523450), hadhaa (131526914).
Step 3: 3-Hydroxypropionyl-CoA => 3-Hydroxypropanoate. 3-Hydroxypropanoate + CoA <=> 3-Hydroxypropionyl-CoA + H2O (R03158, EC 3.1.2.4). Catalysed by 3-hydroxyisobutyryl-CoA hydrolase: hibch (131547250).
Step 4: 3-Hydroxypropanoate <=> 3-Oxopropanoate. Reaction R01608. No gene is listed for this step.
Step 5: 3-Oxopropanoate => Acetyl-CoA. 3-Oxopropanoate + CoA + NAD+ <=> Acetyl-CoA + CO2 + NADH + H+ (R00705, EC 1.2.1.18, 1.2.1.27). Catalysed by malonate-semialdehyde dehydrogenase (acetylating) / methylmalonate-semialdehyde dehydrogenase: aldh6a1 (131523769). Alternatively: 3-Oxopropanoate + CoA + NADP+ <=> Acetyl-CoA + CO2 + NADPH + H+ (R00706, EC 1.2.1.18). Catalysed by malonate-semialdehyde dehydrogenase (acetylating) / methylmalonate-semialdehyde dehydrogenase: aldh6a1.

## Further reactions
* Propanoyl-CoA <=> Propionyladenylate. Propionyladenylate + CoA <=> AMP + Propanoyl-CoA (R00926, EC 6.2.1.1, 6.2.1.17). Catalysed by acetyl-CoA synthetase: acss1 (131523704), acss2 (131532063), acss2l (131526218); propionyl-CoA synthetase: acss3 (131538899).
* Propionyladenylate <=> Propanoate. ATP + Propanoate <=> Diphosphate + Propionyladenylate (R01354, EC 6.2.1.1, 6.2.1.17). Catalysed by acetyl-CoA synthetase: acss1, acss2, acss2l; propionyl-CoA synthetase: acss3.
* Thiamin diphosphate + 2-Oxobutanoate => 2-(alpha-Hydroxypropyl)thiamine diphosphate. 2-Oxobutanoate + Thiamin diphosphate <=> 2-(alpha-Hydroxypropyl)thiamine diphosphate + CO2 (R10996, EC 1.2.4.4). Catalysed by 2-oxoisovalerate dehydrogenase E1 component subunit alpha: bckdha (131524792); 2-oxoisovalerate dehydrogenase E1 component subunit beta: bckdhb (131522206).
* 2-(alpha-Hydroxypropyl)thiamine diphosphate + Enzyme N6-(lipoyl)lysine <=> Enzyme N6-(S-propyldihydrolipoyl)lysine + Thiamin diphosphate (R10997, EC 1.2.4.4). Catalysed by 2-oxoisovalerate dehydrogenase E1 component subunit alpha: bckdha; 2-oxoisovalerate dehydrogenase E1 component subunit beta: bckdhb.
* Enzyme N6-(S-propyldihydrolipoyl)lysine => Enzyme N6-(dihydrolipoyl)lysine + Propanoyl-CoA. Propanoyl-CoA + Enzyme N6-(dihydrolipoyl)lysine <=> CoA + Enzyme N6-(S-propyldihydrolipoyl)lysine (R10998, EC 2.3.1.168). Catalysed by 2-oxoisovalerate dehydrogenase E2 component (dihydrolipoyl transacylase): 131551069, dbt (131529621).
* Enzyme N6-(dihydrolipoyl)lysine => Enzyme N6-(lipoyl)lysine. Enzyme N6-(dihydrolipoyl)lysine + NAD+ <=> Enzyme N6-(lipoyl)lysine + NADH + H+ (R07618, EC 1.8.1.4). Catalysed by dihydrolipoyl dehydrogenase: dldh (131534905).
* beta-Alanine <=> 3-Oxopropanoate. beta-Alanine + 2-Oxoglutarate <=> 3-Oxopropanoate + L-Glutamate (R00908, EC 2.6.1.19). Catalysed by 4-aminobutyrate aminotransferase / (S)-3-amino-2-methylpropionate transaminase: abat (131535939).
* Acetyl-CoA => Malonyl-CoA. ATP + Acetyl-CoA + HCO3- <=> ADP + Orthophosphate + Malonyl-CoA (R00742, EC 6.4.1.2). Catalysed by acetyl-CoA carboxylase / biotin carboxylase 2: acacb (131541304); acetyl-CoA carboxylase / biotin carboxylase 1: acaca (131541380).
* Malonyl-CoA => Acetyl-CoA. Malonyl-CoA <=> Acetyl-CoA + CO2 (R00233, EC 4.1.1.9). Catalysed by malonyl-CoA decarboxylase: mlycd (131524108).
* (S)-Methylmalonyl-CoA => Propanoyl-CoA. (S)-Methylmalonyl-CoA <=> Propanoyl-CoA + CO2 (R00923, EC 4.1.1.-). Catalysed by ethylmalonyl-CoA/methylmalonyl-CoA decarboxylase: echdc1 (131521416).
* (S)-Methylmalonate semialdehyde => Propanoyl-CoA. (S)-Methylmalonate semialdehyde + CoA + NAD+ <=> Propanoyl-CoA + CO2 + NADH + H+ (R00935, EC 1.2.1.27). Catalysed by malonate-semialdehyde dehydrogenase (acetylating) / methylmalonate-semialdehyde dehydrogenase: aldh6a1.
* Succinate <=> Succinyl-CoA. GTP + Succinate + CoA <=> GDP + Orthophosphate + Succinyl-CoA (R00432, EC 6.2.1.4). Catalysed by succinyl-CoA synthetase alpha subunit: suclg1 (131545394); succinyl-CoA synthetase beta subunit: sucla2 (131542262), suclg2 (131549085).
* 2-Hydroxybutanoic acid <=> 2-Oxobutanoate. 2-Hydroxybutanoic acid + NAD+ <=> 2-Oxobutanoate + NADH + H+ (R01000, EC 1.1.1.27). Catalysed by L-lactate dehydrogenase: ldha (131534033), ldhbb (131534632), ldhba (131539484).

## Compounds on the reference map, across all species
Acetyl-CoA; Succinate; Thiamin diphosphate; Malonyl-CoA; Succinyl-CoA; beta-Alanine; Propanoyl-CoA; 2-Oxobutanoate; Glycerone phosphate; Propanoate; (S)-Lactate; 3-Oxopropanoate; (S)-Lactaldehyde; Propanal; Acrylic acid; Methylglyoxal; Propane-1,2-diol; (S)-Methylmalonyl-CoA; Propynoate; Lactoyl-CoA; Propenoyl-CoA; 3-Hydroxypropanoate; (R)-Methylmalonyl-CoA; Methylmalonate; 2-Methylcitrate; beta-Alanyl-CoA; Propanoyl phosphate; (Z)-But-2-ene-1,2,3-tricarboxylate; (2S,3R)-3-Hydroxybutane-1,2,3-tricarboxylate; Hydroxyacetone; 3-Hydroxypropionyl-CoA; Propane-1-ol; Propionyladenylate; 2-Hydroxybutanoic acid; 3-Oxopropionyl-CoA; (S)-Methylmalonate semialdehyde; Enzyme N6-(lipoyl)lysine; Enzyme N6-(dihydrolipoyl)lysine; 2-(alpha-Hydroxypropyl)thiamine diphosphate; Enzyme N6-(S-propyldihydrolipoyl)lysine; 2-Methyl-trans-aconitate

The pathway described above: Propanoate metabolism - Onychostoma macrolepis
KEGG pathway omc00640
Class: Metabolism > Carbohydrate metabolism

## Modules complete in this genome
* Propanoyl-CoA metabolism, propanoyl-CoA => succinyl-CoA (M00741)

## Related pathways
* Glycolysis / Gluconeogenesis; Citrate cycle (TCA cycle); Glycine, serine and threonine metabolism; Cysteine and methionine metabolism; Valine, leucine and isoleucine degradation; beta-Alanine metabolism; Pyruvate metabolism; Pantothenate and CoA biosynthesis
